A KEGG organism pathway
Organism: Malaciobacter mytili (Prokaryotes > Bacteria > Campylobacterota > Malaciobacter)
The steps and any description are KEGG's general ones. This genome's genes are matched to them by orthology.

Reactions
* L-Alanine <=> D-Alanine (R00401, EC 5.1.1.1). Catalysed by alanine racemase: alr1 (AMYT_0697), alr2 (AMYT_1000).
* D-Alanine => D-Alanyl-D-alanine. ATP + 2 D-Alanine <=> ADP + Orthophosphate + D-Alanyl-D-alanine (R01150, EC 6.3.2.4). Catalysed by D-alanine-D-alanine ligase: ddlA (AMYT_0954).
* L-Aspartate <=> D-Aspartate (R00491, EC 5.1.1.13). Catalysed by aspartate racemase: AMYT_1027, AMYT_1324.
* D-Glutamine => D-Glutamate. D-Glutamine + H2O <=> D-Glutamate + Ammonia (R01579, EC 3.5.1.2). Catalysed by glutaminase: glsA (AMYT_2766); phosphoribosylformylglycinamidine synthase subunit PurQ / glutaminase: purQ (AMYT_0287).
* D-Glutamate => UDP-N-acetylmuramoyl-L-alanyl-D-glutamate. ATP + UDP-N-acetylmuramoyl-L-alanine + D-Glutamate <=> ADP + Orthophosphate + UDP-N-acetylmuramoyl-L-alanyl-D-glutamate (R02783, EC 6.3.2.9). Catalysed by UDP-N-acetylmuramoylalanine--D-glutamate ligase: murD (AMYT_2301).
* L-Glutamate <=> D-Glutamate (R00260, EC 5.1.1.3). Catalysed by glutamate racemase: murI (AMYT_2390).
* D-Phenylalanine => Phenylpyruvate. D-Phenylalanine + H2O + Quinone <=> Phenylpyruvate + Ammonia + Hydroquinone (R01374, EC 1.4.5.1). Catalysed by D-amino-acid dehydrogenase: AMYT_0699, AMYT_0963.
* LL-2,6-Diaminoheptanedioate <=> meso-2,6-Diaminoheptanedioate (R02735, EC 5.1.1.7). Catalysed by diaminopimelate epimerase: dapF (AMYT_0147).
* meso-2,6-Diaminoheptanedioate => L-Lysine. meso-2,6-Diaminoheptanedioate <=> L-Lysine + CO2 (R00451, EC 4.1.1.20). Catalysed by diaminopimelate decarboxylase: lysA (AMYT_0300).

Compounds on the reference map, across all species
Pyruvate; L-Glutamate; 2-Oxoglutarate; Oxaloacetate; Glycine; L-Alanine; L-Lysine; L-Aspartate; L-Arginine; L-Glutamine; L-Serine; L-Methionine; L-Ornithine; L-Phenylalanine; Acetaldehyde; L-Cysteine; D-Alanine; Putrescine; L-Histidine; L-Proline; Phenylpyruvate; L-Threonine; D-Glutamate; D-Aspartate; 5-Aminopentanoate; 2,5-Dioxopentanoate; D-Ornithine; N-Acetyl-L-glutamate; LL-2,6-Diaminoheptanedioate; meso-2,6-Diaminoheptanedioate; UDP-N-acetylmuramoyl-L-alanyl-D-glutamate; D-Lysine; D-Serine; D-Proline; D-Arginine; D-Cysteine; D-Glutamine; D-Threonine; D-Methionine; D-Alanyl-D-alanine; 5-Amino-2-oxopentanoic acid; Hydroxyproline; 4-Methylthio-2-oxobutanoic acid; Bacitracin; Cadaverine; D-Lombricine; 5-Oxo-D-proline; D-Phenylalanine; N-Phospho-D-lombricine; 6-Amino-2-oxohexanoate; 2-Amino-4-oxopentanoic acid; cis-4-Hydroxy-D-proline; 1-Pyrroline-2-carboxylate; 5-Guanidino-2-oxopentanoate; 5-D-Glutamyl-D-glutamyl-peptide; (2R,4S)-2,4-Diaminopentanoate; O-D-Alanyl-poly(ribitol phosphate); 1-Pyrroline-4-hydroxy-2-carboxylate; D-Alanyl-alanyl-poly(glycerolphosphate); (2R,5S)-2,5-Diaminohexanoate; N-Acetyl-D-phenylalanine; 2-Amino-5-oxohexanoate; Linatine; 2-Oxo-4-hydroxy-5-aminovalerate; Pyrrole-2-carboxylate; D-Histidine; Staphylopine; (2S)-2-Amino-4-{[(1R)-1-carboxy-2-(1H-imidazol-4-yl)ethyl]amino}butanoate; N-Acetyl-D-glutamate

The pathway described above: D-Amino acid metabolism - Malaciobacter mytili
KEGG pathway amyt00470
Class: Metabolism > Metabolism of other amino acids

Related pathways
* Glycolysis / Gluconeogenesis; Citrate cycle (TCA cycle); Alanine, aspartate and glutamate metabolism; Glycine, serine and threonine metabolism; Cysteine and methionine metabolism; Lysine biosynthesis; Lysine degradation; Arginine and proline metabolism; Histidine metabolism; Phenylalanine metabolism; Peptidoglycan biosynthesis; Pyruvate metabolism
